# Vitamin B6 metabolism - Pseudanabaena sp. ABRG5-3
KEGG pathway pser00750
Organism: Pseudanabaena sp. ABRG5-3 (Prokaryotes > Bacteria > Cyanobacteriota > Pseudanabaena)
Projected from a reference pathway through KEGG orthologs, so not all of it need apply to this organism.
Class: Metabolism > Metabolism of cofactors and vitamins

Reactions:
3-Amino-2-oxopropyl phosphate => Pyridoxine phosphate. 3-Amino-2-oxopropyl phosphate + 1-Deoxy-D-xylulose 5-phosphate <=> Pyridoxine phosphate + Orthophosphate + 2 H2O (R05838, EC 2.6.99.2). Catalysed by pyridoxine 5-phosphate synthase: pdxJ (ABRG53_2782).
Pyridoxine phosphate => Pyridoxal phosphate. Pyridoxine phosphate + Oxygen <=> Hydrogen peroxide + Pyridoxal phosphate (R00278, EC 1.4.3.5). Catalysed by pyridoxamine 5'-phosphate oxidase: pdxH (ABRG53_1405), ABRG53_1673.
O-Phospho-4-hydroxy-L-threonine => 4-Hydroxy-L-threonine. O-Phospho-4-hydroxy-L-threonine + H2O <=> 4-Hydroxy-L-threonine + Orthophosphate (R05086, EC 4.2.3.1). Catalysed by threonine synthase: thrC (ABRG53_1787), thrC (ABRG53_2459).
Pyridoxine <=> Pyridoxal. Pyridoxine + Oxygen <=> Pyridoxal + Hydrogen peroxide (R01711, EC 1.4.3.5). Catalysed by pyridoxamine 5'-phosphate oxidase: pdxH, ABRG53_1673.
Pyridoxamine phosphate => Pyridoxal phosphate. Pyridoxamine phosphate + H2O + Oxygen <=> Pyridoxal phosphate + Ammonia + Hydrogen peroxide (R00277, EC 1.4.3.5). Catalysed by pyridoxamine 5'-phosphate oxidase: pdxH, ABRG53_1673.
Pyridoxamine <=> Pyridoxal. Pyridoxamine + H2O + Oxygen <=> Pyridoxal + Ammonia + Hydrogen peroxide (R01710, EC 1.4.3.5). Catalysed by pyridoxamine 5'-phosphate oxidase: pdxH, ABRG53_1673.
